Roseitalea-porphyridii (paromita98/RECONSTRUCTION-OF-GENOME-SCALE-METABOLIC-MODEL): adenosine nucleotides degradation I
Organism: Roseitalea porphyridii
32 reactions and 4 genes.

1. AMP aminohydrolase (rxn00130_c0), EC 3.5.4.17, 3.5.4.6
   H2O + H+ + AMP → NH3 + IMP  (cytosol)

2. Inosine 5'-monophosphate phosphohydrolase (rxn00831_c0), EC 3.1.3.5
   H2O + IMP → Phosphate + Inosine  (cytosol)
   Genes: NZ_CP036532_1_3005524_3003995

3. Inosine ribohydrolase (rxn01299_c0), EC 3.2.2.1
   H2O + Inosine → D-Ribose + HYXN  (cytosol)

4. Xanthosine ribohydrolase (rxn01545_c0), EC 3.2.2.1
   H2O + Xanthosine ⇌ D-Ribose + XAN  (cytosol)
   Genes: NZ_CP036532_1_605359_604439

5. N-D-ribosylpurine ribohydrolase (rxn01683_c0), EC 3.2.2.1
   H2O + Nebularine ⇌ D-Ribose + Purine  (cytosol)
   Genes: NZ_CP036532_1_605359_604439

6. N-D-ribosylpurine ribohydrolase (rxn15319_c0), EC 3.2.2.1
   H2O + Nebularine ⇌ Purine + beta-D-Ribofuranose  (cytosol)
   Genes: NZ_CP036532_1_605359_604439

7. Adenosine ribohydrolase (rxn15162_c0), EC 3.2.2.1
   H2O + Adenosine ⇌ Adenine + beta-D-Ribofuranose  (cytosol)
   Genes: NZ_CP036532_1_605359_604439

8. Guanosine ribohydrolase (rxn15229_c0), EC 3.2.2.1
   H2O + Guanosine ⇌ Guanine + beta-D-Ribofuranose  (cytosol)
   Genes: NZ_CP036532_1_605359_604439

9. Inosine ribohydrolase (rxn15248_c0), EC 3.2.2.1
   H2O + Inosine ⇌ HYXN + beta-D-Ribofuranose  (cytosol)

10. hypoxanthine:NAD+ oxidoreductase (rxn01297_c0), EC 1.17.1.4
   H2O + NAD + HYXN ⇌ H+ + NADH + XAN  (cytosol)
   Genes: NZ_CP036532_1_1073292_1074701

11. xanthine:NAD+ oxidoreductase (rxn01522_c0), EC 1.17.1.4, 1.1.1.204
   H2O + NAD + XAN ⇌ H+ + NADH + Urate  (cytosol)

12. Xanthosine ribohydrolase (rxn15307_c0), EC 3.2.2.1
   H2O + Xanthosine ⇌ XAN + beta-D-Ribofuranose  (cytosol)
   Genes: NZ_CP036532_1_605359_604439

13. IMP:NAD+ oxidoreductase (rxn00834_c0), EC 1.1.1.205, 1.2.1.14
   H2O + NAD + IMP ⇌ H+ + NADH + XMP  (cytosol)
   Genes: NZ_CP036532_1_885777_887222

14. Xanthosine 5'-phosphate phosphohydrolase (rxn01961_c0), EC 3.1.3.5
   H2O + XMP → Phosphate + Xanthosine  (cytosol)
   Genes: NZ_CP036532_1_3005524_3003995

15. Adenosine 5'-monophosphate phosphohydrolase (rxn00132_c0), EC 3.1.3.5
   H2O + AMP → Phosphate + Adenosine  (cytosol)
   Genes: NZ_CP036532_1_3005524_3003995

16. Adenosine ribohydrolase (rxn00927_c0), EC 3.2.2.1
   H2O + Adenosine → Adenine + D-Ribose  (cytosol)
   Genes: NZ_CP036532_1_605359_604439

17. Cytidine-5'-monophosphate phosphohydrolase (rxn00363_c0), EC 3.1.3.5
   H2O + CMP → Phosphate + Cytidine  (cytosol)
   Genes: NZ_CP036532_1_3005524_3003995

18. Uridine 5'-monophosphate phosphohydrolase (rxn00708_c0), EC 3.1.3.5
   H2O + UMP → Phosphate + Uridine  (cytosol)
   Genes: NZ_CP036532_1_3005524_3003995

19. Guanosine 5'-monophosphate phosphohydrolase (rxn00913_c0), EC 3.1.3.5
   H2O + GMP → Phosphate + Guanosine  (cytosol)
   Genes: NZ_CP036532_1_3005524_3003995

20. Guanosine ribohydrolase (rxn01226_c0), EC 3.2.2.1
   H2O + Guanosine → D-Ribose + Guanine  (cytosol)
   Genes: NZ_CP036532_1_605359_604439

21. Thymidylate 5'-phosphohydrolase (rxn01145_c0), EC 3.1.3.5
   H2O + dTMP → Phosphate + Thymidine  (cytosol)
   Genes: NZ_CP036532_1_3005524_3003995

22. 2'-Deoxycytidine 5'-monophosphate phosphohydrolase (rxn01218_c0), EC 3.1.3.5
   H2O + dCMP → Phosphate + Deoxycytidine  (cytosol)
   Genes: NZ_CP036532_1_3005524_3003995

23. 2'-Deoxyguanosine 5'-monophosphate phosphohydrolase (rxn01445_c0), EC 3.1.3.5
   H2O + dGMP → Phosphate + Deoxyguanosine  (cytosol)
   Genes: NZ_CP036532_1_3005524_3003995

24. 2'-Deoxyadenosine 5'-monophosphate phosphohydrolase (rxn01507_c0), EC 3.1.3.5
   H2O + dAMP → Phosphate + Deoxyadenosine  (cytosol)
   Genes: NZ_CP036532_1_3005524_3003995

25. 2'-Deoxyuridine 5'-monophosphate phosphohydrolase (rxn01521_c0), EC 3.1.3.5
   H2O + dUMP → Phosphate + Deoxyuridine  (cytosol)
   Genes: NZ_CP036532_1_3005524_3003995

26. Nicotinamide ribonucleotide phosphohydrolase (rxn01670_c0), EC 3.1.3.5
   H2O + Nicotinamide ribonucleotide → Phosphate + N-Ribosylnicotinamide  (cytosol)
   Genes: NZ_CP036532_1_3005524_3003995

27. N-Ribosylnicotinamide ribohydrolase (rxn00942_c0), EC 3.2.2.1
   H2O + N-Ribosylnicotinamide → H+ + D-Ribose + Nicotinamide  (cytosol)
   Genes: NZ_CP036532_1_605359_604439

28. N-ribosylnicotinamide ribohydrolase (rxn15165_c0), EC 3.2.2.1
   H2O + N-Ribosylnicotinamide → H+ + Nicotinamide + beta-D-Ribofuranose  (cytosol)
   Genes: NZ_CP036532_1_605359_604439

29. Nicotinate D-ribonucleotide phosphohydrolase (rxn02400_c0), EC 3.1.3.5
   H2O + Nicotinate ribonucleotide → Phosphate + Nicotinate D-ribonucleoside  (cytosol)
   Genes: NZ_CP036532_1_3005524_3003995

30. 5'-ribonucleotide phosphohydrolase (rxn05050_c0), EC 3.1.3.5
   H2O + 5'-Ribonucleotide → Phosphate + H+ + Ribonucleoside  (cytosol)
   Genes: NZ_CP036532_1_3005524_3003995

31. 5'-nucleotidase (dIMP) (rxn09010_c0), EC 3.1.3.5
   H2O + dIMP → Phosphate + Deoxyinosine  (cytosol)
   Genes: NZ_CP036532_1_3005524_3003995

32. 6-thioinosine 5'-monophosphate:NAD+ oxidoreductase (rxn11768_c0), EC 1.1.1.205, 1.2.1.14
   H2O + NAD + 6-Thioinosine 5'-monophosphate ⇌ H+ + NADH + 6-Thioxanthine 5'-monophosphate  (cytosol)
   Genes: NZ_CP036532_1_885777_887222

Genes: NZ_CP036532_1_3005524_3003995, NZ_CP036532_1_885777_887222, NZ_CP036532_1_605359_604439, NZ_CP036532_1_1073292_1074701